MapMan bin: Coenzyme metabolism > FMN/FAD biosynthesis > pyrimidine deaminase (PyrD)
Species: Chenopodium quinoa
Database: MapMan bin assignment (PLAZA 5.0)
Identifier: 7.10.4
Parent bin: Coenzyme metabolism > FMN/FAD biosynthesis

Genes assigned to this bin (2):
- LOC110713985 (riboflavin biosynthesis protein PYRD, chloroplastic-like)
- LOC110731521 (riboflavin biosynthesis protein PYRD, chloroplastic-like)
